CTP biosynthesis via de novo pathway in Armillaria solidipes

Class: Pyrimidine metabolism. Proteins placed by automatic annotation (unreviewed entries).

Sub-pathway: CTP from UDP
Step 2 of 2: CTP synthase (glutamine hydrolyzing) (EC 6.3.4.2). Genes: ARMSODRAFT_958250 (A0A2H3BFZ6)
  UTP + L-glutamine + ATP + H2O = CTP + L-glutamate + ADP + phosphate + 2 H(+) [RHEA:26426]
